EMBL GEMs Bacillus cohnii NBRC 15565: Butanoate metabolism
Organism: Bacillus cohnii NBRC 15565
4 reactions and 9 genes.
The model file names no subsystems; reactions are grouped by the subsystem or pathway that their identifiers have in BiGG, VMH, KEGG or MetaCyc, so a group may be only a fragment of its pathway.

1. R R  butanediol dehydrogenase, EC 1.1.1.4
   NAD+ + R R 2 3 Butanediol <=> H+ + NADH + R Acetoin  (cytosol)
   Genes: WP_066417019.1 or WP_066420783.1

2. Butyrate kinase, EC 2.7.2.7
   ATP + Butyrate (n-C4:0) => ADP + Butanoyl phosphate  (cytosol)
   Genes: WP_066412986.1

3. Phosphate butyryltransferase, EC 2.3.1.19
   Butanoyl-CoA + Phosphate <=> CoA + Butanoyl phosphate  (cytosol)
   Genes: WP_066412984.1 or WP_066421944.1

4. HCO3 equilibration reaction, EC 4.2.1.1
   CO2 + H2O <=> H+ + Bicarbonate  (cytosol)
   Genes: WP_066413828.1 or WP_066415575.1 or WP_066418449.1 or WP_066418835.1 (can also be spontaneous)

Genes: WP_066417019.1, WP_066420783.1, WP_066412986.1, WP_066413828.1, WP_066415575.1, WP_066418449.1, WP_066418835.1, WP_066412984.1, WP_066421944.1